Phosphotransferase system (PTS) - Curtobacterium flaccumfaciens pv. flaccumfaciens P990
KEGG pathway cqf02060
Organism: Curtobacterium flaccumfaciens pv. flaccumfaciens P990 (Prokaryotes > Bacteria > Actinomycetota > Curtobacterium)
The steps and any description are KEGG's general ones. This genome's genes are matched to them by orthology.
Class: Environmental Information Processing > Membrane transport

Interactions and regulation (reference wiring, genes placed by orthology):
- Key: -> activation, -| inhibition, => induced expression, =| repressed expression, --- binding, -+- dissociation, ..> indirect effect, -/- lost interaction, ... state change.
- ptsP -> GBG65_00740 [ptsH] (phosphorylation)
- GBG65_00740 [ptsH] -> GBG65_08930 [crr]; GBG65_08940 [nagE]; GBG65_18130 [scrA]; GBG65_19255 [cmtB]/GBG65_00725 [mtlA]; GBG65_00605 [ulaB] (phosphorylation)
- GBG65_08930 [crr] is linked to D-Glucose 6-phosphate (relation type not given)
- GBG65_08940 [nagE] is linked to N-Acetyl-D-glucosamine 6-phosphate (relation type not given)
- GBG65_08930 [crr] is linked to Maltose 6'-phosphate/D-Glucose 6-phosphate (relation type not given)
- GBG65_18130 [scrA] is linked to Sucrose 6-phosphate (relation type not given)
- GBG65_08930 [crr] is linked to Arbutin 6-phosphate/Salicin 6-phosphate/6-Phospho-beta-D-glucosyl-(1,4)-D-glucose (relation type not given)
- GBG65_08930 [crr] is linked to N-Acetylmuramic acid 6-phosphate (relation type not given)
- GBG65_08930 [crr] is linked to alpha,alpha'-Trehalose 6-phosphate (relation type not given)
- GBG65_19255 [cmtB]/GBG65_00725 [mtlA] is linked to D-Mannitol 1-phosphate (relation type not given)
- GBG65_00605 [ulaB] is linked to L-Ascorbate 6-phosphate (relation type not given)
- GBG65_00740 [ptsH] -> GBG65_09540 [fruA] (phosphorylation)
- D-Glucose is linked to GBG65_08930 [crr] (relation type not given)
- GBG65_09535 [fruK] is linked to beta-D-Fructose 1,6-bisphosphate (relation type not given)
- N-Acetyl-D-glucosamine is linked to GBG65_08940 [nagE] (relation type not given)
- Maltose/D-Glucose is linked to GBG65_08930 [crr] (relation type not given)
- Sucrose is linked to GBG65_18130 [scrA] (relation type not given)
- Arbutin/Salicin/Cellobiose is linked to GBG65_08930 [crr] (relation type not given)
- alpha,alpha-Trehalose is linked to GBG65_08930 [crr] (relation type not given)
- N-Acetylmuramate is linked to GBG65_08930 [crr] (relation type not given)
- Mannitol is linked to GBG65_19255 [cmtB]/GBG65_00725 [mtlA] (relation type not given)
- Ascorbate is linked to GBG65_00605 [ulaB] (relation type not given)

Genes:
- ptsP (GBG65_00730): phosphoenolpyruvate--protein phosphotransferase [K08483; EC 2.7.3.9]
- GBG65_00740: HPr family phosphocarrier protein [K02784]
- GBG65_08930: PTS glucose transporter subunit IIA [K02777; EC 2.7.1.-]
- GBG65_08940: PTS transporter subunit EIIC [K02804; EC 2.7.1.193]
- GBG65_18130: PTS transporter subunit EIIC [K02810; EC 2.7.1.211]
- GBG65_19255: PTS sugar transporter subunit IIA [K02798; EC 2.7.1.197]
- GBG65_00725: PTS mannitol transporter subunit IICB [K02800; EC 2.7.1.197]
- GBG65_00605: PTS sugar transporter subunit IIB [K02822; EC 2.7.1.194]
- GBG65_09540: PTS transporter subunit EIIA [K02770; EC 2.7.1.202]
- GBG65_09535: hexose kinase [K00882; EC 2.7.1.56]
